Organism: Homo sapiens
Evidence: text mining, prediction, high-throughput screens or automatic expansion of pathway diagrams; not curated as such by hand

Text-mined or predicted regulation:
Transcription factors without a cited paper, each regulates transcription of [this gene product]: EBF1, RAD21 [ENCODE]

Target: hsa-miR-567
Identifier: MIMAT0003231